5-phospho-alpha-D-ribose 1-diphosphate biosynthesis in Pseudomonas alkylphenolica

Class: Metabolic intermediate biosynthesis. Proteins placed by automatic annotation (unreviewed entries).

Sub-pathway: 5-phospho-alpha-D-ribose 1-diphosphate from D-ribose 5-phosphate (route I)
Step 1 of 1: ribose-phosphate diphosphokinase (EC 2.7.6.1). Genes: prs (GPJ81_22545, A0A077FER2)
  D-ribose 5-phosphate + ATP = 5-phospho-alpha-D-ribose 1-diphosphate + AMP + H(+) [RHEA:15609]

Sub-pathway: 5-phospho-alpha-D-ribose 1-diphosphate from D-ribose 5-phosphate (route II)
Step 3 of 3: ribose 1,5-bisphosphate phosphokinase (EC 2.7.4.23). Genes: phnN (GPJ81_19240, A0A6I6HFL4)
  alpha-D-ribose 1,5-bisphosphate + ATP = 5-phospho-alpha-D-ribose 1-diphosphate + ADP [RHEA:20109]
